A KEGG organism pathway
Organism: Corynebacterium deserti (Prokaryotes > Bacteria > Actinomycetota > Corynebacterium)
Genes are placed on KEGG's reference pathway by orthology. The organism may not use every step.

Genes:
* CDES_03925: hypothetical protein [K03657; EC 5.6.2.4]
* uvrD2 (CDES_03940): ATP-dependent DNA helicase UvrD2 [K03657; EC 5.6.2.4]
* uvrD1 (CDES_04310): ATP-dependent DNA helicase UvrD1 [K03657; EC 5.6.2.4]
* xseA (CDES_04960): Exodeoxyribonuclease 7 large subunit [K03601; EC 3.1.11.6]
* CDES_04955: exodeoxyribonuclease VII small subunit [K03602; EC 3.1.11.6]
* ssb1 (CDES_07670): Single-stranded DNA-binding protein [K03111]
* CDES_11150: single-stranded DNA-binding protein [K03111]
* ssb2 (CDES_13460): Single-stranded DNA-binding protein [K03111]
* dnaE1 (CDES_09610): DNA polymerase III subunit alpha [K02337; EC 2.7.7.7]
* dnaN (CDES_00015): DNA polymerase III subunit beta [K02338; EC 2.7.7.7]
* CDES_01325: DNA polymerase III subunits gamma and tau [K02343; EC 2.7.7.7]
* CDES_10675: hypothetical protein [K02340; EC 2.7.7.7]
* CDES_01645: DNA polymerase III subunit delta' [K02341; EC 2.7.7.7]
* CDES_01350: DNA polymerase III subunit epsilon [K02342; EC 2.7.7.7]
* CDES_06025: DNA polymerase III subunit epsilon [K02342; EC 2.7.7.7]
* CDES_06220: DNA polymerase III epsilon subunit [K02342; EC 2.7.7.7]
* CDES_09535: hypothetical protein [K02342; EC 2.7.7.7]
* ligA (CDES_06030): DNA ligase [K01972; EC 6.5.1.2]

The pathway described above: Mismatch repair - Corynebacterium deserti
KEGG pathway cdx03430
Class: Genetic Information Processing > Replication and repair
